Crown root development

Organism: Leersia perrieri
Source: Plant Reactome R-LPE-9030680

Inferred computationally, by protein orthology, from the curated rice pathway; names of forms and residue numbers follow that pathway's proteins.

Parent pathway: Root structure development

Steps (the source gives no order; links and order are inferred where one step's product is used by another):

1. Expression of CRL6
Outputs: LPERR07G12740
Location: nucleoplasm
Leads to: step 2

2. Expression of IAA6
Outputs: LPERR01G26040
Location: nucleoplasm
Activators (+): LPERR07G12740

3. Expression of FSM
Outputs: LPERR01G34850
Location: nucleoplasm

Genes (3): LPERR01G26040, LPERR01G34850, LPERR07G12740